One subsystem of Lelliottia_amnigena_S43_bc43__testmultiplegenomes_RAST_fbamodel_SEED_model (TheMEMOLab/SalmonMicrobialGenomeAtlas_SMGA), a genome-scale metabolic model of Lelliottia amnigena: 14 reactions and 19 genes.
The model file names no subsystems; reactions are grouped by the subsystem or pathway that their identifiers have in BiGG, VMH, KEGG or MetaCyc, so a group may be only a fragment of its pathway.

1. 5 6 7 8 tetrahydrobiopterin NAD plus oxidoreductase, EC 1.5.1.34, 1.6.99.7
   NADH + H+ + Dihydrobiopterin <=> NAD + Tetrahydrobiopterin  (cytosol_0)
   Genes: Lelliottia_amnigena_S43_bc43__testmultiplegenomes.RAST.CDS.6364

2. 5 6 7 8 tetrahydrobiopterin NADP plus oxidoreductase, EC 1.5.1.34
   NADPH + H+ + Dihydrobiopterin <=> NADP + Tetrahydrobiopterin  (cytosol_0)
   Genes: Lelliottia_amnigena_S43_bc43__testmultiplegenomes.RAST.CDS.6364

3. chorismate:L-glutamine aminotransferase, EC 2.6.1.85
   L-Glutamine + Chorismate <=> L-Glutamate + ADC  (cytosol_0)
   Genes: (Lelliottia_amnigena_S43_bc43__testmultiplegenomes.RAST.CDS.4372 or Lelliottia_amnigena_S43_bc43__testmultiplegenomes.RAST.CDS.4371) or (Lelliottia_amnigena_S43_bc43__testmultiplegenomes.RAST.CDS.2407 or Lelliottia_amnigena_S43_bc43__testmultiplegenomes.RAST.CDS.2409 or Lelliottia_amnigena_S43_bc43__testmultiplegenomes.RAST.CDS.2408)

4. 4-amino-4-deoxychorismate pyruvate-lyase, EC 4.1.3.38
   ADC => Pyruvate + H+ + ABEE  (cytosol_0)
   Genes: Lelliottia_amnigena_S43_bc43__testmultiplegenomes.RAST.CDS.7309 or Lelliottia_amnigena_S43_bc43__testmultiplegenomes.RAST.CDS.7308

5. 2 amino 4 hydroxy 6 hydroxymethyl 7 8 dihydropteridine diphosphate 4 aminobenzoate 2 amino 4 hydroxydihydropteridine 6 methenyltransferase, EC 2.5.1.15
   ABEE + 2-Amino-4-hydroxy-6-hydroxymethyl-7-8-dihydropteridinediphosphate => PPi + H+ + Dihydropteroate  (cytosol_0)
   Genes: (Lelliottia_amnigena_S43_bc43__testmultiplegenomes.RAST.CDS.4051 or Lelliottia_amnigena_S43_bc43__testmultiplegenomes.RAST.CDS.4052 or Lelliottia_amnigena_S43_bc43__testmultiplegenomes.RAST.CDS.4050) or Lelliottia_amnigena_S43_bc43__testmultiplegenomes.RAST.CDS.5789

6. 2 amino 4 hydroxy 6 hydroxymethyl 7 8 dihydropteridine 4 aminobenzoate 2 amino 4 hydroxydihydropteridine 6 methenyltransferase, EC 2.5.1.15
   ABEE + 6-hydroxymethyl dihydropterin <=> H2O + Dihydropteroate  (cytosol_0)
   Genes: (Lelliottia_amnigena_S43_bc43__testmultiplegenomes.RAST.CDS.4050 or Lelliottia_amnigena_S43_bc43__testmultiplegenomes.RAST.CDS.4052 or Lelliottia_amnigena_S43_bc43__testmultiplegenomes.RAST.CDS.4051) or Lelliottia_amnigena_S43_bc43__testmultiplegenomes.RAST.CDS.5789

7. GTP 8 9 hydrolase, EC 3.5.4.16
   H2O + GTP => Formamidopyrimidine nucleoside triphosphate  (cytosol_0)
   Genes: Lelliottia_amnigena_S43_bc43__testmultiplegenomes.RAST.CDS.1229

8. formamidopyrimidine nucleoside triphosphate amidohydrolase, EC 3.5.4.16
   H2O + Formamidopyrimidine nucleoside triphosphate <=> Formate + H+ + 2,5-Diaminopyrimidine nucleoside triphosphate  (cytosol_0)
   Genes: Lelliottia_amnigena_S43_bc43__testmultiplegenomes.RAST.CDS.1229

9. 2 5 Diaminopyrimidine nucleoside triphosphate mutase, EC 3.5.4.16
   2,5-Diaminopyrimidine nucleoside triphosphate <=> 2,5-Diamino-6-(5'-triphosphoryl-3',4'-trihydroxy-2'-oxopentyl)- amino-4-oxopyrimidine  (cytosol_0)
   Genes: Lelliottia_amnigena_S43_bc43__testmultiplegenomes.RAST.CDS.1229

10. 2 Amino 4 hydroxy 6 erythro 1 2 3 trihydroxypropyl dihydropteridine triphosphate hydrolase, EC 3.5.4.16
   2,5-Diamino-6-(5'-triphosphoryl-3',4'-trihydroxy-2'-oxopentyl)- amino-4-oxopyrimidine => H2O + 7,8-Dihydroneopterin 3'-triphosphate  (cytosol_0)
   Genes: Lelliottia_amnigena_S43_bc43__testmultiplegenomes.RAST.CDS.6591 or Lelliottia_amnigena_S43_bc43__testmultiplegenomes.RAST.CDS.1229

11. Dihydroneopterin triphosphate pyrophosphatase, EC 3.6.1.-, 3.6.1.67
   H2O + 7,8-Dihydroneopterin 3'-triphosphate => PPi + 2 H+ + Dihydroneopterin phosphate  (cytosol_0)
   Genes: Lelliottia_amnigena_S43_bc43__testmultiplegenomes.RAST.CDS.2494 or Lelliottia_amnigena_S43_bc43__testmultiplegenomes.RAST.CDS.2495

12. 2 Amino 4 hydroxy 6 erythro 1 2 3 trihydroxypropyl dihydropteridine triphosphate phosphohydrolase alkaline optimum, EC 3.1.3.1
   3 H2O + 7,8-Dihydroneopterin 3'-triphosphate => 3 Phosphate + 3 H+ + Dihydroneopterin  (cytosol_0)
   Genes: Lelliottia_amnigena_S43_bc43__testmultiplegenomes.RAST.CDS.6026 or Lelliottia_amnigena_S43_bc43__testmultiplegenomes.RAST.CDS.6025

13. 2 amino 4 hydroxy 6 D erythro 1 2 3 trihydroxypropyl 7 8 dihydropteridine glycolaldehyde lyase, EC 4.1.2.25
   Dihydroneopterin <=> Glycolaldehyde + 6-hydroxymethyl dihydropterin  (cytosol_0)
   Genes: Lelliottia_amnigena_S43_bc43__testmultiplegenomes.RAST.CDS.3835

14. ATP 2 amino 4 hydroxy 6 hydroxymethyl 7 8 dihydropteridine 6 pyrophosphotransferase, EC 2.7.6.3
   ATP + 6-hydroxymethyl dihydropterin => AMP + H+ + 2-Amino-4-hydroxy-6-hydroxymethyl-7-8-dihydropteridinediphosphate  (cytosol_0)
   Genes: Lelliottia_amnigena_S43_bc43__testmultiplegenomes.RAST.CDS.5789

Subsystem: Folate biosynthesis